Purine and Pyrimidine Biosynthesis in Gilvimarinus agarilyticus JEA5
Subsystem of EMBL GEMs Gilvimarinus agarilyticus JEA5, a genome-scale metabolic model of Gilvimarinus agarilyticus JEA5. It holds 24 reactions and 23 genes.
The model file names no subsystems; reactions are grouped by the subsystem or pathway that their identifiers have in BiGG, VMH, KEGG or MetaCyc, so a group may be only a fragment of its pathway.

1. Adenylosuccinate synthase, EC 6.3.4.4
   L-Aspartate + GTP + IMP -> N6-(1,2-Dicarboxyethyl)-AMP + GDP + 2 H+ + Phosphate  (cytosol)
   Genes: WP_041524165.1

2. Adenylsuccinate lyase, EC 4.3.2.2
   N6-(1,2-Dicarboxyethyl)-AMP <-> AMP + Fumarate  (cytosol)
   Genes: WP_041523027.1

3. Adenylosuccinate lyase, EC 4.3.2.2
   (S)-2-[5-Amino-1-(5-phospho-D-ribosyl)imidazole-4-carboxamido]succinate <-> 5-Amino-1-(5-Phospho-D-ribosyl)imidazole-4-carboxamide + Fumarate  (cytosol)
   Genes: WP_041523027.1

4. Phosphoribosylaminoimidazolecarboxamide formyltransferase, EC 2.1.2.3
   10-Formyltetrahydrofolate + 5-Amino-1-(5-Phospho-D-ribosyl)imidazole-4-carboxamide <-> 5-Formamido-1-(5-phospho-D-ribosyl)imidazole-4-carboxamide + 5,6,7,8-Tetrahydrofolate  (cytosol)
   Genes: WP_041522532.1

5. IMP cyclohydrolase, EC 3.5.4.10
   H2O + IMP <-> 5-Formamido-1-(5-phospho-D-ribosyl)imidazole-4-carboxamide  (cytosol)
   Genes: WP_041522532.1

6. Phosphoribosylglycinamide formyltransferase, EC 2.1.2.2
   10-Formyltetrahydrofolate + N1-(5-Phospho-D-ribosyl)glycinamide <-> N2-Formyl-N1-(5-phospho-D-ribosyl)glycinamide + H+ + 5,6,7,8-Tetrahydrofolate  (cytosol)
   Genes: WP_041522941.1

7. Phosphoribosylformylglycinamidine synthase, EC 6.3.5.3
   ATP + N2-Formyl-N1-(5-phospho-D-ribosyl)glycinamide + L-Glutamine + H2O -> ADP + 2-(Formamido)-N1-(5-phospho-D-ribosyl)acetamidine + L-Glutamate + H+ + Phosphate  (cytosol)
   Genes: WP_041522575.1

8. Phosphoribosylaminoimidazole synthase, EC 6.3.3.1
   ATP + 2-(Formamido)-N1-(5-phospho-D-ribosyl)acetamidine -> ADP + 5-amino-1-(5-phospho-D-ribosyl)imidazole + 2 H+ + Phosphate  (cytosol)
   Genes: WP_041522942.1

9. Phosphoribosylaminoimidazole carboxylase, EC 6.3.4.18
   5-amino-1-(5-phospho-D-ribosyl)imidazole + ATP + Bicarbonate -> 5-phosphoribosyl-5-carboxyaminoimidazole + ADP + H+ + Phosphate  (cytosol)
   Genes: WP_041523218.1

10. Phosphoribosylaminoimidazole carboxylase (mutase rxn), EC 5.4.99.18
   5-amino-1-(5-phospho-D-ribosyl)imidazole-4-carboxylate <-> 5-phosphoribosyl-5-carboxyaminoimidazole  (cytosol)
   Genes: WP_041523219.1

11. Aspartate carbamoyltransferase, EC 2.1.3.2
   L-Aspartate + Carbamoyl phosphate -> N-Carbamoyl-L-aspartate + H+ + Phosphate  (cytosol)
   Genes: WP_041522552.1

12. Dihydroorotase, EC 3.5.2.3
   (S)-Dihydroorotate + H2O <-> N-Carbamoyl-L-aspartate + H+  (cytosol)
   Genes: WP_041522552.1 or WP_041522596.1

13. CTP synthase (glutamine), EC 6.3.4.2
   ATP + L-Glutamine + H2O + UTP -> ADP + CTP + L-Glutamate + 2 H+ + Phosphate  (cytosol)
   Genes: WP_041522728.1

14. Dihydoorotic acid dehydrogenase (quinone8)
   (S)-Dihydroorotate + Ubiquinone-8 -> Orotate + Ubiquinol-8  (cytosol)
   Genes: WP_041523136.1

15. Orotate phosphoribosyltransferase, EC 2.4.2.10
   Orotidine 5'-phosphate + Diphosphate <-> Orotate + 5-Phospho-alpha-D-ribose 1-diphosphate  (cytosol)
   Genes: WP_041521752.1

16. Glutamine phosphoribosyldiphosphate amidotransferase, EC 2.4.2.14
   L-Glutamine + H2O + 5-Phospho-alpha-D-ribose 1-diphosphate -> L-Glutamate + Diphosphate + 5-Phospho-beta-D-ribosylamine  (cytosol)
   Genes: WP_041523489.1 or WP_052480773.1

17. Phosphoribosylglycinamide synthase, EC 6.3.4.13
   ATP + Glycine + 5-Phospho-beta-D-ribosylamine <-> ADP + N1-(5-Phospho-D-ribosyl)glycinamide + H+ + Phosphate  (cytosol)
   Genes: WP_041522531.1

18. Dihydroorotic acid (menaquinone-8)
   (S)-Dihydroorotate + Menaquinone 8 -> Menaquinol 8 + Orotate  (cytosol)
   Genes: WP_041523136.1

19. Dihydoorotic acid dehydrogenase  irreversible, EC 1.3.99.11
   (S)-Dihydroorotate + O2 -> Hydrogen peroxide + Orotate  (cytosol)
   Genes: WP_041523136.1

20. IMP dehydrogenase, EC 1.1.1.205
   H2O + IMP + NAD+ -> H+ + NADH + Xanthosine 5'-phosphate  (cytosol)
   Genes: WP_041523482.1 or WP_041524746.1

21. GMP synthase, EC 6.3.5.2
   ATP + Ammonium + Xanthosine 5'-phosphate -> AMP + GMP + 2 H+ + Diphosphate  (cytosol)
   Genes: WP_041522845.1 or WP_052480760.1

22. GMP synthase, EC 6.3.5.2
   ATP + L-Glutamine + H2O + Xanthosine 5'-phosphate -> AMP + L-Glutamate + GMP + 2 H+ + Diphosphate  (cytosol)
   Genes: WP_041522845.1 or WP_041523392.1 or WP_052480760.1

23. Orotidine-5'-phosphate decarboxylase, EC 4.1.1.23
   H+ + Orotidine 5'-phosphate -> CO2 + UMP  (cytosol)
   Genes: WP_052481101.1

24. Phosphoribosylaminoimidazolesuccinocarboxamide synthase, EC 6.3.2.6
   5-amino-1-(5-phospho-D-ribosyl)imidazole-4-carboxylate + L-Aspartate + ATP -> (S)-2-[5-Amino-1-(5-phospho-D-ribosyl)imidazole-4-carboxamido]succinate + ADP + H+ + Phosphate  (cytosol)
   Genes: WP_041523549.1